Organism: Vanilla planifolia
Source: MapMan bin assignment (PLAZA 5.0)

Genes assigned to this bin (5):
HPP92_015504, HPP92_002738, HPP92_014793, HPP92_001737, HPP92_003506

MapMan bin: Phytohormone action > brassinosteroid > perception and signal transduction > receptor complex > signalling protein kinase (BSK)
Identifier: 11.3.2.1.4
Parent bin: Phytohormone action > brassinosteroid > perception and signal transduction > receptor complex
